One subsystem of 698956.3 (emmamglass/bacterialvaginosis_interactions), a genome-scale metabolic model of Gardnerella lacydonensis: 6 reactions and 11 genes.
The model file names no subsystems; reactions are grouped by the subsystem or pathway that their identifiers have in BiGG, VMH, KEGG or MetaCyc, so a group may be only a fragment of its pathway.
The model names genes by KEGG entries, such as gvh:HMPREF9231_1287. These are probably homologs, not this organism's own genes.

reaction | equation | compartment | EC | gene rule | PMID
1D-myo-inositol-3-phosphate lyase (isomerizing) | 6-O-phosphonato-alpha-D-glucopyranose → Inositol 3-phosphate | cytosol | 5.5.1.4 | gvh:HMPREF9231_1287 | -
Myo-Inositol-1(Or 4)-Monophosphatase | H2O + Inositol 3-phosphate → Phosphate + L-Inositol | cytosol | 3.1.3.25 | gvg:HMPREF0421_20796 | -
Hexokinase | ATP + D-Glucose ⇌ D-glucose-6-phosphate + ADP + H+ | cytosol | 2.7.1.1, 2.7.1.2 | tto:Thethe_01622 or gvg:HMPREF0421_20897 or gvh:HMPREF9231_0053 or pmo:Pmob_0855 or cth:Cthe_0390 or ocn:CUC15_11235 | -
Dttp:Alpha-D-Glucose-1-Phosphate Thymidylyltransferase | TTP + Glucose-1-phosphate ⇌ PPi + dTDPglucose | cytosol | 2.7.7.24 | gvg:HMPREF0421_20399 | -
Dtdp-Glucose 4,6-Dehydratase | dTDPglucose → H2O + dTDP-4-oxo-6-deoxy-D-glucose | cytosol | 4.2.1.46 | gvg:HMPREF0421_20401 | -
dTDP-4-dehydro-6-deoxy-D-glucose 3,5-epimerase | dTDP-4-oxo-6-deoxy-D-glucose ⇌ dTDP-4-oxo-L-rhamnose | cytosol | 5.1.3.13 | mhos:CXR34_13810 | -

Genes: gvh:HMPREF9231_1287, tto:Thethe_01622, gvg:HMPREF0421_20897, gvh:HMPREF9231_0053, pmo:Pmob_0855, cth:Cthe_0390, ocn:CUC15_11235, mhos:CXR34_13810, gvg:HMPREF0421_20796, gvg:HMPREF0421_20401, gvg:HMPREF0421_20399

Subsystem: Streptomycin biosynthesis